MapMan bin: Cell wall organisation > cellulose > cellulose synthase complex (CSC) > CSC components
Species: Chenopodium quinoa
Database: MapMan bin assignment (MapMan store resource 546)
Identifier: 21.1.1.1
Parent bin: Cell wall organisation > cellulose > cellulose synthase complex (CSC)
Child terms with annotated genes: Cell wall organisation > cellulose > cellulose synthase complex (CSC) > CSC components > cellulose synthase (CesA) (13); Cell wall organisation > cellulose > cellulose synthase complex (CSC) > CSC components > class-A endo-1,4-beta-glucanase (KOR) (4)

Cell wall organisation > cellulose > cellulose synthase complex (CSC) > CSC components > cellulose synthase (CesA) (13):
- aur62028352-ra
- aur62009386-ra
- aur62024904-ra
- aur62025349-ra
- aur62040589-ra
- aur62027708-ra
- aur62039462-ra
- aur62030638-ra
- aur62023068-ra
- aur62025448-ra
- aur62024431-ra
- aur62026680-ra
- aur62026024-ra

Cell wall organisation > cellulose > cellulose synthase complex (CSC) > CSC components > class-A endo-1,4-beta-glucanase (KOR) (4):
aur62000254-ra aur62042818-ra aur62006601-ra aur62032512-ra
